Polyketide sugar unit biosynthesis - Corynebacterium glucuronolyticum
KEGG pathway cglu00523
Organism: Corynebacterium glucuronolyticum (Prokaryotes > Bacteria > Actinomycetota > Corynebacterium)
Genes are placed on KEGG's reference pathway by orthology. The organism may not use every step.
Class: Metabolism > Metabolism of terpenoids and polyketides

dTDP-L-Rha biosynthesis, Glc-1P => dTDP-L-Rha (module M00793, complete in this genome)
1) D-Glucose 1-phosphate => dTDP-glucose. dTTP + D-Glucose 1-phosphate <=> Diphosphate + dTDP-glucose (R02328, EC 2.7.7.24). Catalysed by glucose-1-phosphate thymidylyltransferase: rfbA (I6J20_07715).
2) dTDP-glucose => dTDP-4-oxo-6-deoxy-D-glucose. dTDP-glucose <=> dTDP-4-oxo-6-deoxy-D-glucose + H2O (R06513, EC 4.2.1.46). Catalysed by dTDP-glucose 4,6-dehydratase: rfbB (I6J20_07740).
3) dTDP-4-oxo-6-deoxy-D-glucose <=> dTDP-4-dehydro-beta-L-rhamnose (R06514, EC 5.1.3.13). Catalysed by dTDP-4-dehydrorhamnose 3,5-epimerase: rfbC (I6J20_07720).
4) dTDP-4-dehydro-beta-L-rhamnose => dTDP-L-rhamnose. dTDP-L-rhamnose + NADP+ <=> dTDP-4-dehydro-beta-L-rhamnose + NADPH + H+ (R02777, EC 1.1.1.133). Catalysed by dTDP-4-dehydrorhamnose reductase: I6J20_06700.

Compounds on the reference map, across all species
D-Glucose 1-phosphate; dTDP-4-dehydro-beta-L-rhamnose; dTDP-glucose; dTDP-6-deoxy-beta-L-talose; dTDP-L-rhamnose; dTDP-4-amino-4,6-dideoxy-D-glucose; dTDP-D-glucuronate; dTDP-3,4-dioxo-2,6-dideoxy-D-glucose; dTDP-D-fucose; dTDP-4-dimethylamino-4,6-dideoxy-5-C-methyl-D-allose; dTDP-4-oxo-5-C-methyl-L-rhamnose; dTDP-4-amino-4,6-dideoxy-5-C-methyl-D-allose; dTDP-4-oxo-6-deoxy-D-glucose; dTDP-3-oxo-6-deoxy-D-glucose; dTDP-3-oxo-4,6-dideoxy-D-glucose; dTDP-3-amino-3,4,6-trideoxy-D-glucose; dTDP-D-desosamine; dTDP-6-deoxy-D-allose; dTDP-3-methyl-4-oxo-2,6-dideoxy-L-allose; dTDP-L-mycarose; Maltol; dTDP-L-megosamine; dTDP-L-olivose; dTDP-L-oleandrose; dTDP-4-oxo-2,6-dideoxy-D-glucose; dTDP-3-amino-3,6-dideoxy-D-glucose; dTDP-4-oxo-6-deoxy-D-allose; dTDP-4-oxo-2,6-dideoxy-L-mannose; dTDP-4-oxo-2,6-dideoxy-D-allose; dTDP-D-mycaminose; dTDP-3-amino-2,3,6-trideoxy-4-keto-D-glucose; dTDP-5-dimethyl-L-lyxose; dTDP-3-oxo-2,6-dideoxy-D-glucose; dTDP-2,6-dideoxy-D-kanosamine; dTDP-D-angolosamine; dTDP-4-oxo-2,3,6-trideoxy-D-glucose; dTDP-4-amino-2,3,4,6-tetradeoxy-D-glucose; dTDP-D-forosamine; dTDP-3-methyl-4-oxo-2,6-dideoxy-D-glucose; dTDP-3-amino-3,6-dideoxy-alpha-D-galactopyranose; dTDP-3-dimethylamino-3,6-dideoxy-alpha-D-galactopyranose; dTDP-3-dehydro-6-deoxy-alpha-D-galactopyranose; dTDP-3-acetamido-3,6-dideoxy-alpha-D-galactopyranose; dTDP-alpha-D-fucofuranose; dTDP-3-O-methyl-4-oxo-2,6-dideoxy-L-mannose; dTDP-3-N,N-dimethylamino-2,3,6-trideoxy-4-keto-D-glucose; dTDP-3-N,N-dimethylamino-4-oxo-2,3,6-trideoxy-L-allose; dTDP-4-hydroxyamino-4,6-dideoxy-alpha-D-glucose; dTDP-4-deoxy-4-thio-alpha-D-digitoxose; dTDP-3-O-methyl-beta-L-rhamnose; dTDP-4-oxo-alpha-D-xylose; dTDP-4-oxo-2-deoxy-alpha-D-pentos-2-ene; dTDP-4-oxo-2-deoxy-beta-L-xylose; dTDP-4-amino-2,4-dideoxy-beta-L-xylose; dTDP-4-methylamino-2,4-dideoxy-beta-L-xylose; dTDP-4-ethylamino-3-O-methyl-2,4-dideoxy-L-threo-pentopyranose; dTDP-3-methyl-4-oxo-alpha-D-ribopyranose; dTDP-madurosamine

Modules complete in this genome
  dTDP-L-Rha biosynthesis, Glc-1P => dTDP-L-Rha (M00793)

Related pathways
  Novobiocin biosynthesis; Amino sugar and nucleotide sugar metabolism; Streptomycin biosynthesis
